Organism: Pseudomonas syringae pv. pisi str. 1704B. Proteins placed by automatic annotation (unreviewed entries).

Sub-pathway: L-homoserine from L-aspartate
Step 1 of 3: aspartate kinase (EC 2.7.2.4). Genes: PSYPI_10742 (F3G6Z9)
  L-aspartate + ATP = 4-phospho-L-aspartate + ADP [RHEA:23776]
Step 2 of 3: aspartate-semialdehyde dehydrogenase (EC 1.2.1.11). Genes: asd (PSYPI_20730, F3GC60)
  L-aspartate 4-semialdehyde + phosphate + NADP(+) = 4-phospho-L-aspartate + NADPH + H(+) [RHEA:24284]
Step 3 of 3: homoserine dehydrogenase (EC 1.1.1.3). Genes: PSYPI_00800 (F3G1T6)
  L-homoserine + NAD(+) = L-aspartate 4-semialdehyde + NADH + H(+) [RHEA:15757]

Sub-pathway: O-succinyl-L-homoserine from L-homoserine
Step 1 of 1: homoserine O-succinyltransferase (EC 2.3.1.46). Genes: metX (PSYPI_19186, F3GBE6)
  L-homoserine + succinyl-CoA = O-succinyl-L-homoserine + CoA [RHEA:22008]

Sub-pathway: L-homocysteine from O-succinyl-L-homoserine
Step 1 of 1. Genes: metZ (PSYPI_27524, F3GFK8)
  O-succinyl-L-homoserine + hydrogen sulfide = L-homocysteine + succinate [RHEA:27826]

Sub-pathway: L-methionine from L-homocysteine (MetH route)
Step 1 of 1: methionine synthase (EC 2.1.1.13). Genes: metH (PSYPI_30301, F3GH18)
  (6S)-5-methyl-5,6,7,8-tetrahydrofolate + L-homocysteine = (6S)-5,6,7,8-tetrahydrofolate + L-methionine [RHEA:11172]

Not placed at a step:
Other members. Genes: PSYPI_21205 (F3GCE7)

Pathway: L-methionine biosynthesis via de novo pathway (amino-acid biosynthesis) in Pseudomonas syringae pv. pisi str. 1704B.
